Fatty acid beta-oxidation in Legionella quinlivanii

Class: Lipid metabolism. Proteins placed by automatic annotation (unreviewed entries).

Member: long-chain-acyl-CoA dehydrogenase (EC 1.3.8.8); medium-chain acyl-CoA dehydrogenase (EC 1.3.8.7). Genes: fadE (Lqui_0582, A0A0W0Y4M6), Lqui_0171 (A0A0W0Y6G1)
  a long-chain 2,3-saturated fatty acyl-CoA + oxidized [electron-transfer flavoprotein] + H(+) = a long-chain (2E)-enoyl-CoA + reduced [electron-transfer flavoprotein] [RHEA:17721]
  a medium-chain 2,3-saturated fatty acyl-CoA + oxidized [electron-transfer flavoprotein] + H(+) = a medium-chain (2E)-enoyl-CoA + reduced [electron-transfer flavoprotein] [RHEA:14477]
Member: 3-hydroxyacyl-CoA dehydrogenase (EC 1.1.1.35). Genes: yfcX (Lqui_2004, A0A0W0XTN5), fadB (Lqui_0416, A0A0W0Y4N1)
  a (3S)-3-hydroxyacyl-CoA + NAD(+) = a 3-oxoacyl-CoA + NADH + H(+) [RHEA:22432]
